# Glycerophospholipid metabolism - Ligilactobacillus agilis
KEGG pathway lagl00564
Organism: Ligilactobacillus agilis (Prokaryotes > Bacteria > Bacilli > Ligilactobacillus)
Genes are placed on KEGG's reference pathway by orthology. The organism may not use every step.
Class: Metabolism > Lipid metabolism

Reactions
Phosphatidate => CDP-diacylglycerol. CTP + Phosphatidate <=> Diphosphate + CDP-diacylglycerol (R01799, EC 2.7.7.41). Catalysed by phosphatidate cytidylyltransferase: BEN83_06535.
1,2-Diacyl-sn-glycerol => Phosphatidate. ATP + 1,2-Diacyl-sn-glycerol <=> ADP + Phosphatidate (R02240, EC 2.7.1.107). Catalysed by diacylglycerol kinase (ATP): BEN83_07525.
sn-Glycero-3-phosphocholine => sn-Glycerol 3-phosphate + Choline. sn-Glycero-3-phosphocholine + H2O <=> Choline + sn-Glycerol 3-phosphate (R01030, EC 3.1.4.46). Catalysed by glycerophosphoryl diester phosphodiesterase: BEN83_02730.
sn-Glycerol 3-phosphate <=> Glycerone phosphate. sn-Glycerol 3-phosphate + NAD+ <=> Glycerone phosphate + NADH + H+ (R00842, EC 1.1.1.94). Catalysed by glycerol-3-phosphate dehydrogenase (NAD(P)+): BEN83_01230.
1-Acyl-sn-glycerol 3-phosphate => Phosphatidate. Phosphatidate + CoA <=> 1-Acyl-sn-glycerol 3-phosphate + Acyl-CoA (R02241, EC 2.3.1.51). Catalysed by 1-acyl-sn-glycerol-3-phosphate acyltransferase: BEN83_05360.
sn-Glycerol 3-phosphate <=> Glycerone phosphate. sn-Glycerol 3-phosphate + NADP+ <=> Glycerone phosphate + NADPH + H+ (R00844, EC 1.1.1.94). Catalysed by glycerol-3-phosphate dehydrogenase (NAD(P)+): BEN83_01230.
sn-Glycerol 3-phosphate <=> Glycerone phosphate. sn-Glycerol 3-phosphate + Oxygen <=> Glycerone phosphate + Hydrogen peroxide (R00846, EC 1.1.3.21). Catalysed by alpha-glycerophosphate oxidase: BEN83_08320.
sn-Glycerol 3-phosphate => CDP-glycerol. CTP + sn-Glycerol 3-phosphate <=> Diphosphate + CDP-glycerol (R00856, EC 2.7.7.39). Catalysed by glycerol-3-phosphate cytidylyltransferase: BEN83_01235.
sn-Glycerol 3-phosphate => 1-Acyl-sn-glycerol 3-phosphate. Acyl phosphate + sn-Glycerol 3-phosphate <=> 1-Acyl-sn-glycerol 3-phosphate + Orthophosphate (R12241, EC 2.3.1.275). Catalysed by acyl phosphate:glycerol-3-phosphate acyltransferase: BEN83_04085.
sn-Glycero-3-phosphoethanolamine => Ethanolamine + sn-Glycerol 3-phosphate. sn-Glycero-3-phosphoethanolamine + H2O <=> Ethanolamine + sn-Glycerol 3-phosphate (R01470, EC 3.1.4.46). Catalysed by glycerophosphoryl diester phosphodiesterase: BEN83_02730.
CDP-diacylglycerol => Phosphatidylglycerophosphate. CDP-diacylglycerol + sn-Glycerol 3-phosphate <=> CMP + Phosphatidylglycerophosphate (R01801, EC 2.7.8.5). Catalysed by CDP-diacylglycerol---glycerol-3-phosphate 3-phosphatidyltransferase: BEN83_06870.
Phosphatidylglycerophosphate => Phosphatidylglycerol. Phosphatidylglycerophosphate + H2O <=> Phosphatidylglycerol + Orthophosphate (R02029, EC 3.1.3.27). Catalysed by phosphatidylglycerophosphatase: BEN83_06045.
Phosphatidylglycerol => Cardiolipin. 2 Phosphatidylglycerol <=> Cardiolipin + Glycerol (R07390, EC 2.7.8.-). Catalysed by cardiolipin synthase A/B: BEN83_05805, BEN83_07005.
